# Multi-process regulation > calcium-dependent signalling > calcium sensor and kinase (CCaMK)

Organism: Oryza sativa Kitaake
Source: MapMan bin assignment (PLAZA 5.0)

Genes assigned to this bin (1):
- OsKitaake05g215200

Identifier: 27.7.5
Parent bin: Multi-process regulation > calcium-dependent signalling
